Organism: Spiroplasma litorale. Proteins placed by automatic annotation (unreviewed entries).

Other members. Genes: mtn (SLITO_v1c03050, A0A0K1W0V6)

Pathway: L-methionine biosynthesis via salvage pathway (amino-acid biosynthesis) in Spiroplasma litorale.
